# Protein export - Rhodopseudomonas sp. BAL398
KEGG pathway rhol03060
Organism: Rhodopseudomonas sp. BAL398 (Prokaryotes > Bacteria > Alphaproteobacteria > Rhodopseudomonas)
Derived from the reference map by orthology, which does not show that the pathway is active here.
Only part of this genome's gene assignments is listed here.
Class: Genetic Information Processing > Folding, sorting and degradation

Genes:
  ffs (RBJ75_22535): signal recognition particle 4.5S RNA [K01983]
  secA (RBJ75_21010): preprotein translocase subunit SecA [K03070; EC 7.4.2.8]
  secB (RBJ75_20225): preprotein translocase subunit SecB [K03071]
  secE (RBJ75_02960): preprotein translocase subunit SecE [K03073]
  secF (RBJ75_05715): preprotein translocase subunit SecF [K03074]
  secG (RBJ75_06205): preprotein translocase subunit SecG [K03075]
  secY (RBJ75_03190): preprotein translocase subunit SecY [K03076]
  lepB (RBJ75_05140): signal peptidase I [K03100; EC 3.4.21.89]
  lepB (RBJ75_23540): signal peptidase I [K03100; EC 3.4.21.89]
  lspA (RBJ75_00315): signal peptidase II [K03101; EC 3.4.23.36]
  lspA (RBJ75_15430): signal peptidase II [K03101; EC 3.4.23.36]
  ffh (RBJ75_19580): signal recognition particle subunit SRP54 [K03106; EC 3.6.5.4]
  ftsY (RBJ75_19630): fused signal recognition particle receptor [K03110]
  tatB (RBJ75_06015): sec-independent protein translocase protein TatB [K03117]
  tatC (RBJ75_06010): sec-independent protein translocase protein TatC [K03118]
  yajC (RBJ75_05725): preprotein translocase subunit YajC [K03210]
  yidC (RBJ75_22640): YidC/Oxa1 family membrane protein insertase [K03217]
